Pathway: beta-Alanine metabolism - Kinneretia aquatilis
KEGG pathway paqa00410
Organism: Kinneretia aquatilis (Prokaryotes > Bacteria > Betaproteobacteria > Roseateles)
The steps and any description are KEGG's general ones. This genome's genes are matched to them by orthology.
Class: Metabolism > Metabolism of other amino acids

[Reactions]
- Propanoyl-CoA <=> Propenoyl-CoA. Electron-transferring flavoprotein + Propanoyl-CoA <=> Reduced electron-transferring flavoprotein + Propenoyl-CoA (R04432, EC 1.3.8.1). Catalysed by butyryl-CoA dehydrogenase: K9V56_019350.
- Propenoyl-CoA <=> 3-Hydroxypropionyl-CoA. 3-Hydroxypropionyl-CoA <=> Propenoyl-CoA + H2O (R03045, EC 4.2.1.17). Catalysed by enoyl-CoA hydratase: K9V56_016905.
- 3-Oxopropanoate => Acetyl-CoA. 3-Oxopropanoate + CoA + NAD+ <=> Acetyl-CoA + CO2 + NADH + H+ (R00705, EC 1.2.1.18, 1.2.1.27). Catalysed by malonate-semialdehyde dehydrogenase (acetylating) / methylmalonate-semialdehyde dehydrogenase: K9V56_001480.
- 3-Oxopropanoate => Acetyl-CoA. 3-Oxopropanoate + CoA + NADP+ <=> Acetyl-CoA + CO2 + NADPH + H+ (R00706, EC 1.2.1.18). Catalysed by malonate-semialdehyde dehydrogenase (acetylating) / methylmalonate-semialdehyde dehydrogenase: K9V56_001480.
- 3-Oxopropanoate <=> beta-Alanine. L-Alanine + 3-Oxopropanoate <=> Pyruvate + beta-Alanine (R00907, EC 2.6.1.18). Catalysed by beta-alanine--pyruvate transaminase: K9V56_012705.
- beta-Alanine => Pantothenate. ATP + (R)-Pantoate + beta-Alanine <=> AMP + Diphosphate + Pantothenate (R02473, EC 6.3.2.1). Catalysed by pantoate--beta-alanine ligase: panC (K9V56_001045).
- 3-Ureidopropionate <=> beta-Alanine. 3-Ureidopropionate + H2O <=> beta-Alanine + CO2 + Ammonia (R00905, EC 3.5.1.6). Catalysed by beta-ureidopropionase / N-carbamoyl-L-amino-acid hydrolase: uraD (K9V56_016480).
